Organism: Auraticoccus monumenti. Proteins placed by automatic annotation (unreviewed entries).

Sub-pathway: L-threonine from L-aspartate
Step 1 of 5: aspartate kinase (EC 2.7.2.4). Genes: SAMN04489747_0217 (A0A1G6S647)
  L-aspartate + ATP = 4-phospho-L-aspartate + ADP [RHEA:23776]
Step 2 of 5: aspartate-semialdehyde dehydrogenase (EC 1.2.1.11). Genes: asd (SAMN04489747_0073, A0A1G6RQ49)
  L-aspartate 4-semialdehyde + phosphate + NADP(+) = 4-phospho-L-aspartate + NADPH + H(+) [RHEA:24284]
Step 3 of 5: homoserine dehydrogenase (EC 1.1.1.3). Genes: SAMN04489747_2749 (A0A1G7AWQ5)
  L-homoserine + NAD(+) = L-aspartate 4-semialdehyde + NADH + H(+) [RHEA:15757]
  L-homoserine + NADP(+) = L-aspartate 4-semialdehyde + NADPH + H(+) [RHEA:15761]
Step 4 of 5: homoserine kinase (EC 2.7.1.39). Genes: thrB (SAMN04489747_2751, A0A1G7AWX5)
  L-homoserine + ATP = O-phospho-L-homoserine + ADP + H(+) [RHEA:13985]
Step 5 of 5: threonine synthase (EC 4.2.3.1). Genes: SAMN04489747_2750 (A0A1G7AWT5)
  O-phospho-L-homoserine + H2O = L-threonine + phosphate [RHEA:10840]

Pathway: L-threonine biosynthesis (amino-acid biosynthesis) in Auraticoccus monumenti.
